RNA polymerase - Streptomyces fradiae
KEGG pathway sfb03020
Organism: Streptomyces fradiae (Prokaryotes > Bacteria > Actinomycetota > Streptomyces)
The steps and any description are KEGG's general ones. This genome's genes are matched to them by orthology.
Only part of this genome's gene assignments is listed here.
Class: Genetic Information Processing > Transcription

[Genes]
  CP974_18410: DNA-directed RNA polymerase subunit alpha [K03040; EC 2.7.7.6]
  rpoB (CP974_18010): DNA-directed RNA polymerase subunit beta [K03043; EC 2.7.7.6]
  CP974_18015: DNA-directed RNA polymerase subunit beta' [K03046; EC 2.7.7.6]
  CP974_03790: DNA-directed RNA polymerase subunit omega [K03060; EC 2.7.7.6]
